Organism: Acetobacter ascendens. Proteins placed by automatic annotation (unreviewed entries).

Sub-pathway: IMP from 5-formamido-1-(5-phospho-D-ribosyl)imidazole-4-carboxamide
Step 1 of 1: IMP cyclohydrolase (EC 3.5.4.10); phosphoribosylaminoimidazolecarboxamide formyltransferase (EC 2.1.2.3). Genes: purH (A4S02_11110, A0A1D8QZW8)
  IMP + H2O = 5-formamido-1-(5-phospho-D-ribosyl)imidazole-4-carboxamide [RHEA:18445]
  (6R)-10-formyltetrahydrofolate + 5-amino-1-(5-phospho-beta-D-ribosyl)imidazole-4-carboxamide = 5-formamido-1-(5-phospho-D-ribosyl)imidazole-4-carboxamide + (6S)-5,6,7,8-tetrahydrofolate [RHEA:22192]

Sub-pathway: N(1)-(5-phospho-D-ribosyl)glycinamide from 5-phospho-alpha-D-ribose 1-diphosphate
Step 1 of 2: amidophosphoribosyltransferase (EC 2.4.2.14). Genes: purF (A4S02_13585, A0A1D8R012)
  5-phospho-beta-D-ribosylamine + L-glutamate + diphosphate = 5-phospho-alpha-D-ribose 1-diphosphate + L-glutamine + H2O [RHEA:14905]
Step 2 of 2: phosphoribosylamine--glycine ligase (EC 6.3.4.13). Genes: purD (A4S02_12295, A0A1D8R002)
  5-phospho-beta-D-ribosylamine + glycine + ATP = N(1)-(5-phospho-beta-D-ribosyl)glycinamide + ADP + phosphate + H(+) [RHEA:17453]

Sub-pathway: N(2)-formyl-N(1)-(5-phospho-D-ribosyl)glycinamide from N(1)-(5-phospho-D-ribosyl)glycinamide (10-formyl THF route)
Step 1 of 1: phosphoribosylglycinamide formyltransferase 1 (EC 2.1.2.2). Genes: purN (A4S02_02325, A0A1D8QTW8)
  N(1)-(5-phospho-beta-D-ribosyl)glycinamide + (6R)-10-formyltetrahydrofolate = N(2)-formyl-N(1)-(5-phospho-beta-D-ribosyl)glycinamide + (6S)-5,6,7,8-tetrahydrofolate + H(+) [RHEA:15053]

Sub-pathway: 5-amino-1-(5-phospho-D-ribosyl)imidazole from N(2)-formyl-N(1)-(5-phospho-D-ribosyl)glycinamide
Step 1 of 2: phosphoribosylformylglycinamidine synthase (EC 6.3.5.3). Genes: purL (A4S02_03980, A0A1D8QUN8), purS (A4S02_03995, A0A1D8QUS1)
  N(2)-formyl-N(1)-(5-phospho-beta-D-ribosyl)glycinamide + L-glutamine + ATP + H2O = 2-formamido-N(1)-(5-O-phospho-beta-D-ribosyl)acetamidine + L-glutamate + ADP + phosphate + H(+) [RHEA:17129]
Step 1 of 2: phosphoribosylformylglycinamidine synthase (EC 6.3.5.3); glutaminase (EC 3.5.1.2). Genes: purQ (A4S02_03985, A0A1D8QUR8)
  N(2)-formyl-N(1)-(5-phospho-beta-D-ribosyl)glycinamide + L-glutamine + ATP + H2O = 2-formamido-N(1)-(5-O-phospho-beta-D-ribosyl)acetamidine + L-glutamate + ADP + phosphate + H(+) [RHEA:17129]
  L-glutamine + H2O = L-glutamate + NH4(+) [RHEA:15889]
Step 2 of 2: phosphoribosylformylglycinamidine cyclo-ligase (EC 6.3.3.1). Genes: purM (A4S02_02330, A0A1D8QU03)
  2-formamido-N(1)-(5-O-phospho-beta-D-ribosyl)acetamidine + ATP = 5-amino-1-(5-phospho-beta-D-ribosyl)imidazole + ADP + phosphate + H(+) [RHEA:23032]

Sub-pathway: 5-amino-1-(5-phospho-D-ribosyl)imidazole-4-carboxylate from 5-amino-1-(5-phospho-D-ribosyl)imidazole (N5-CAIR route)
Step 1 of 2: 5-(carboxyamino)imidazole ribonucleotide synthase (EC 6.3.4.18). Genes: purK (A4S02_03200, A0A1D8QUH3)
  5-amino-1-(5-phospho-beta-D-ribosyl)imidazole + hydrogencarbonate + ATP = 5-carboxyamino-1-(5-phospho-D-ribosyl)imidazole + ADP + phosphate + 2 H(+) [RHEA:19317]
Step 2 of 2: 5-(carboxyamino)imidazole ribonucleotide mutase (EC 5.4.99.18). Genes: purE (A4S02_03205, A0A1D8QZJ1)
  5-carboxyamino-1-(5-phospho-D-ribosyl)imidazole + H(+) = 5-amino-1-(5-phospho-D-ribosyl)imidazole-4-carboxylate [RHEA:13193]

Sub-pathway: 5-amino-1-(5-phospho-D-ribosyl)imidazole-4-carboxamide from 5-amino-1-(5-phospho-D-ribosyl)imidazole-4-carboxylate
Step 1 of 2: phosphoribosylaminoimidazolesuccinocarboxamide synthase (EC 6.3.2.6). Genes: purC (A4S02_04000, A0A1D8QUS6)
  5-amino-1-(5-phospho-D-ribosyl)imidazole-4-carboxylate + L-aspartate + ATP = (2S)-2-[5-amino-1-(5-phospho-beta-D-ribosyl)imidazole-4-carboxamido]succinate + ADP + phosphate + 2 H(+) [RHEA:22628]
Step 2 of 2: adenylosuccinate lyase (EC 4.3.2.2). Genes: A4S02_04005 (A0A1D8QUP6)
  (2S)-2-[5-amino-1-(5-phospho-beta-D-ribosyl)imidazole-4-carboxamido]succinate = 5-amino-1-(5-phospho-beta-D-ribosyl)imidazole-4-carboxamide + fumarate [RHEA:23920]
  N(6)-(1,2-dicarboxyethyl)-AMP = fumarate + AMP [RHEA:16853]

Sub-pathway: formate from 10-formyl-5,6,7,8-tetrahydrofolate
Step 1 of 1: formyltetrahydrofolate deformylase (EC 3.5.1.10). Genes: purU (A4S02_00835, A0A1D8QT88), purU (A4S02_08575, A0A1D8QWV4)
  (6R)-10-formyltetrahydrofolate + H2O = (6S)-5,6,7,8-tetrahydrofolate + formate + H(+) [RHEA:19833]

Pathway: IMP biosynthesis via de novo pathway (purine metabolism) in Acetobacter ascendens.
